MapMan bin: Protein biosynthesis > ribosome biogenesis > large ribosomal subunit (LSU) > LSU proteome > component RPL23
Species: Triticum aestivum
Database: MapMan bin assignment (PLAZA 5.0)
Identifier: 17.1.2.1.23
Parent bin: Protein biosynthesis > ribosome biogenesis > large ribosomal subunit (LSU) > LSU proteome

Genes assigned to this bin (9):
- LOC123045041 (60S ribosomal protein L23)
- LOC123093708 (60S ribosomal protein L23)
- LOC123098957 (60S ribosomal protein L23)
- LOC123105893 (60S ribosomal protein L23)
- LOC123120333 (60S ribosomal protein L23)
- LOC123139698 (60S ribosomal protein L23)
- LOC123180988 (60S ribosomal protein L23)
- LOC542934 (60S ribosomal protein L23)
- TraesCS7B03G0529600
